Organism: Aquilegia oxysepala
Source: MapMan bin assignment (PLAZA 5.0)

Genes assigned to this bin (6):
Aqoxy1G02504, Aqoxy1G03253, Aqoxy3G02104, Aqoxy4G00252, Aqoxy4G03202, Aqoxy5G03785

MapMan bin: Protein modification > phosphorylation > TKL protein kinase superfamily > G-Lectin protein kinase families > protein kinase (SD-1)
Identifier: 18.4.1.24.1
Parent bin: Protein modification > phosphorylation > TKL protein kinase superfamily > G-Lectin protein kinase families
